Clusters of the STRING functional association network
Organism: Thermococcus barophilus
Each line gives the genes, then the name.

ALM74070.1, ALM74175.1, rrp4, rrp41, rrp42, spt5, dnaG, csl4, nac, rpoE2, cca -> Mixed, incl. Exosome, and tRNA 3-end processing
ALM74406.1, ALM74408.1, ALM74409.1, ALM74510.1, ALM74511.1, ALM74512.1, ALM74513.1 -> Mixed, incl. tRNA nuclease HepT-like superfamily, and Polymerase beta, nucleotidyltransferase
ALM74179.1, ALM74180.1, ALM74181.1, ALM74185.1, ALM74187.1, ALM74188.1, ALM74189.1, ALM74190.1, ALM74191.1, ALM74192.1, ALM74193.1 -> Mostly uncharacterized, incl. DHH family, and tRNA-binding domain
rrp4, rrp41, rrp42, dnaG, csl4 -> Exosome
ALM74187.1, ALM74190.1, ALM74191.1, ALM74192.1, ALM74193.1 -> Mixed, incl. DHH family, and tRNA-binding domain
mtaD, ALM76079.1, ALM76080.1, ALM76081.1, nnrE, ALM76083.1 -> Mixed, incl. Potassium, and Macro domain
ALM74354.1, ALM74519.1, ALM74520.1, ALM74578.1, ALM74580.1, ALM74581.1, cobQ, ALM74583.1, cobS, ALM74585.1, ALM74586.1, ALM74587.1, ALM74588.1, ALM74589.1, ALM74590.1, ALM74591.1, ALM74592.1, ALM74593.1, ALM74594.1, ALM74595.1, ALM74596.1, ALM74597.1, cobD, ALM74599.1, cobO2, ALM76179.1, ALM76180.1, ALM76181.1, ALM76182.1, ALM76183.1, ALM76184.1, ALM76185.1, ALM76186.1, ALM76516.1, ALM76517.1, ALM76518.1, ALM76519.1, ALM76520.1, ALM76521.1, ALM76522.1, ALM76523.1 -> Mixed, incl. Porphyrin and chlorophyll metabolism, and FecCD transport family
ALM74354.1, ALM74519.1, ALM74520.1, ALM74578.1, ALM74580.1, ALM74581.1, cobQ, ALM74583.1, cobS, ALM74585.1, ALM74586.1, ALM74587.1, ALM74588.1, ALM74590.1, ALM74591.1, ALM74592.1, ALM74593.1, ALM74594.1, ALM74595.1, ALM74596.1, ALM74597.1, cobD, ALM74599.1, cobO2, ALM76516.1, ALM76517.1, ALM76518.1, ALM76519.1, ALM76520.1, ALM76521.1, ALM76522.1, ALM76523.1 -> Mixed, incl. Porphyrin and chlorophyll metabolism, and FecCD transport family
ALM74354.1, ALM74578.1, ALM74580.1, cobQ, ALM74583.1, cobS, ALM74585.1, ALM74586.1, ALM74587.1, ALM74588.1, ALM74590.1, ALM74591.1, ALM74592.1, ALM74593.1, ALM74594.1, ALM74595.1, ALM74596.1, ALM74597.1, cobD, ALM74599.1, cobO2 -> Mixed, incl. Cobalamin metabolic process, and Diphthamide synthase
ALM74354.1, ALM74578.1, ALM74580.1, cobQ, ALM74583.1, cobS, ALM74585.1, ALM74586.1, ALM74587.1, ALM74588.1, cobD, cobO2 -> Cobalamin metabolic process, and Diphthamide synthase
ALM74354.1, ALM74578.1, cobQ, cobD, cobO2 -> Porphyrin and chlorophyll metabolism
ALM74583.1, cobS, ALM74585.1, ALM74586.1, ALM74587.1 -> Mixed, incl. Diphthamide synthase, and MobA-like NTP transferase
ALM74591.1, ALM74592.1, ALM74593.1, ALM74594.1, ALM74595.1, ALM74596.1 -> Mostly uncharacterized, incl. Toxin activity
ALM74519.1, ALM74520.1, ALM74581.1, ALM76516.1, ALM76517.1, ALM76518.1, ALM76519.1, ALM76520.1, ALM76521.1, ALM76522.1, ALM76523.1 -> Mixed, incl. FecCD transport family, and Periplasmic binding protein
ALM76517.1, ALM76518.1, ALM76519.1, ALM76520.1, ALM76521.1, ALM76522.1 -> Mixed, incl. Ligase activity, forming nitrogen-metal bonds, and FecCD transport family
ALM74070.1, spt5, nac, rpoE2, cca -> Mixed, incl. tRNA 3-end processing, and RNA polymerase subunit RPABC4/transcription elongation factor Spt4
ALM74589.1, ALM76183.1, ALM76184.1, ALM76185.1, ALM76186.1 -> Uracil-DNA glycosylase-like, and MoaA/NifB/PqqE, iron-sulphur binding, conserved site
ALM74772.1, ALM75603.1, ALM75605.1, ALM75606.1, ALM75608.1, ALM75711.1, ALM75712.1, ALM75713.1, ALM75723.1, ALM75941.1, ALM75942.1, ALM75943.1, ALM75944.1, ALM75945.1, ALM76565.1, ALM76566.1, ALM76567.1, ALM76568.1, ALM76569.1, ALM76570.1, ALM76571.1, ALM76572.1, ALM76573.1, ALM76574.1 -> Mixed, incl. ABC transporters, and Aminobenzoate degradation
ALM74772.1, ALM75723.1, ALM75941.1, ALM75942.1, ALM75943.1, ALM75944.1, ALM75945.1, ALM76565.1, ALM76567.1, ALM76568.1, ALM76569.1, ALM76570.1, ALM76571.1, ALM76572.1, ALM76573.1, ALM76574.1 -> Mixed, incl. ABC transporters, and HTH domain
ALM76565.1, ALM76567.1, ALM76568.1, ALM76569.1, ALM76570.1 -> Cobalt ion transmembrane transporter activity, and Cobalt ion transport
ALM74772.1, ALM75941.1, ALM75942.1, ALM75944.1, ALM75945.1 -> ABC transporter, CbiO/EcfA subunit, and HTH domain
ALM74277.1, ALM74278.1, ALM74279.1, ALM74280.1, ALM74473.1, ALM74474.1, ALM74475.1, ALM74476.1, ALM74477.1, ALM74478.1, queE, ALM74728.1, ALM74729.1, ALM74730.1, ALM74755.1, ALM74756.1, ALM74757.1, ALM74758.1, ALM74824.1, ALM75033.1, tgtA, ALM75127.1, ALM75128.1, ALM75130.1, ALM75131.1, ALM75132.1, queD, ALM75134.1, ALM75135.1, ALM75136.1, ALM75137.1, ALM75138.1, ALM75139.1, ALM75714.1, queC, ALM75717.1, ALM75922.1 -> Mostly uncharacterized, incl. Queuosine metabolic process, and Nitrogen fixation
ALM74277.1, ALM74278.1, ALM74279.1, ALM74280.1, ALM74473.1, ALM74474.1, ALM74475.1, ALM74476.1, ALM74477.1, ALM74478.1, ALM74755.1, ALM74756.1, ALM74757.1, ALM74758.1, ALM75127.1, ALM75128.1, ALM75130.1, ALM75135.1, ALM75136.1, ALM75137.1, ALM75138.1, ALM75139.1, ALM75922.1 -> Mixed, incl. Nitrogen fixation, and Protein of unknown function DUF998
ALM74277.1, ALM74278.1, ALM74279.1, ALM74280.1, ALM75127.1, ALM75128.1, ALM75130.1, ALM75135.1, ALM75136.1, ALM75137.1, ALM75138.1, ALM75139.1, ALM75922.1 -> Mixed, incl. Nitrogen fixation, and Protein of unknown function DUF998
ALM75127.1, ALM75128.1, ALM75130.1, ALM75137.1, ALM75139.1 -> Nitrogen fixation, and NUBPL iron-transfer P-loop NTPase
rpoD, rpoN, rpoK, rpoP, rpoH, rpoB, rpoA1, rpoA2, rpoM, ALM74418.1, ALM74435.1, ALM74629.1, rpoL, tf2b, rvb, ALM75202.1, tfb, ALM75272.1, ALM75414.1, tbp, ALM75468.1, ALM75590.1, ALM75882.1, tfe, rpoE1 -> Transcription, DNA-templated, and Histone modification
ALM74473.1, ALM74474.1, ALM74475.1, ALM74476.1, ALM74477.1, ALM74478.1 -> Mixed, incl. Glutamine amidotransferase domain, and Helix_turn_helix, Arsenical Resistance Operon Repressor
queE, ALM74728.1, ALM74729.1, ALM74730.1, ALM74824.1, ALM75033.1, tgtA, ALM75131.1, ALM75132.1, queD, ALM75134.1, queC -> Mixed, incl. Queuosine metabolic process, and Zinc finger C2H2-type
queE, ALM74824.1, ALM75033.1, tgtA, queD, queC -> Queuosine metabolic process, and Queuine tRNA-ribosyltransferase-like
rpoD, rpoN, rpoK, rpoP, rpoH, rpoB, rpoA1, rpoA2, rpoM, ALM74418.1, rpoL, tf2b, tfb, ALM75272.1, tbp, tfe, rpoE1 -> Transcription, DNA-templated
ALM74552.1, ALM75434.1, ALM75435.1, ALM75436.1, ALM75438.1, ALM75439.1, ftsZ2, ALM75441.1, ALM75442.1, ALM75988.1, ALM75989.1, ALM75990.1, ALM75991.1, kae1, ALM75993.1 -> Mixed, incl. EKC/KEOPS complex, and Protein of unknown function DUF257
ALM75434.1, ALM75435.1, ALM75436.1, ALM75439.1, ftsZ2, ALM75441.1, ALM75442.1 -> Mixed, incl. AAA domain, and Calcium ion transport
rpoD, rpoN, rpoK, rpoP, rpoH, rpoB, rpoL, rpoE1 -> RNA polymerase
ALM75988.1, ALM75989.1, ALM75990.1, ALM75991.1, ALM75993.1 -> Protein of unknown function DUF257, and Domain of unknown function DUF835
ALM74389.1, ALM74390.1, ALM74391.1, ALM74392.1, ALM74393.1, ALM74394.1, ALM74395.1, ALM74396.1, ALM74397.1, ALM74523.1, ALM74524.1, ALM75006.1, ALM75007.1, ALM75008.1, ALM75009.1, ALM75010.1, ALM75011.1, ALM75012.1, ALM75329.1, ALM75330.1, ALM75730.1, ALM75731.1, ALM75732.1, ALM75802.1, ALM75803.1, ALM75804.1, ALM75805.1, ALM76110.1, ALM76111.1, ALM76112.1, ALM76113.1, ALM76114.1, ALM76115.1, ALM76422.1, ALM76423.1, ALM76424.1, ALM76425.1, ALM76426.1 -> Mostly uncharacterized, incl. KaiC domain, and Lysine exporter LysO
ALM74389.1, ALM74390.1, ALM74391.1, ALM74392.1, ALM74393.1, ALM74394.1, ALM74395.1, ALM74396.1, ALM74397.1, ALM74523.1, ALM74524.1, ALM75329.1, ALM75330.1, ALM75730.1, ALM75731.1, ALM75732.1, ALM75802.1, ALM75803.1, ALM75804.1, ALM75805.1, ALM76110.1, ALM76111.1, ALM76112.1, ALM76113.1, ALM76114.1, ALM76115.1 -> Mixed, incl. KaiC domain, and Lysine exporter LysO
ALM74523.1, ALM74524.1, ALM75730.1, ALM75731.1, ALM75732.1, ALM75802.1, ALM75803.1, ALM75804.1, ALM75805.1, ALM76110.1, ALM76111.1, ALM76112.1, ALM76113.1, ALM76114.1, ALM76115.1 -> Mixed, incl. KaiC domain, and Type II secretion system GspF domain superfamily
ALM76111.1, ALM76112.1, ALM76113.1, ALM76114.1, ALM76115.1 -> Type II secretion system GspF domain superfamily, and Type II/IV secretion system protein
ALM75730.1, ALM75731.1, ALM75732.1, ALM75802.1, ALM75803.1, ALM75804.1, ALM75805.1 -> Mixed, incl. KaiC domain, and Tripartite tricarboxylate transporter TctA family
ALM74391.1, ALM74392.1, ALM74393.1, ALM74394.1, ALM74395.1, ALM74396.1, ALM74397.1 -> Mixed, incl. Lysine exporter LysO, and KaiC domain
